# Bacterial chemotaxis - Brucella melitensis bv. 1 16M
KEGG pathway bmel02030
Organism: Brucella melitensis bv. 1 16M (Prokaryotes > Bacteria > Alphaproteobacteria > Brucella)
Genes are placed on KEGG's reference pathway by orthology. The organism may not use every step.
Class: Cellular Processes > Cell motility

Chemotaxis is the process by which cells sense chemical gradients in their environment and then move towards more favorable conditions. In chemotaxis, events at the receptors control autophosphorylation of the CheA histidine kinase, and the phosphohistidine is the substrate for the response regulator CheY, which catalyzes the transfer of the phosphoryl group to a conserved aspartate. The resulting CheY-P can interact with the switch mechanism in the motor. This interaction causes a change in behavior, such as in direction or speed of rotation of flagella.

[Interactions and regulation (reference wiring, genes placed by orthology)]
* The complex of fliN + DK63_2148 [fliM] acts indirectly on the complex of motA + DK63_1110 [motB]/DK63_3091 [motB].
* D-Ribose activates DK63_14 [rbsB]/DK63_2941 [rbsB].
* Dipeptide activates DK63_989 [dppA]/DK63_988 [dppA].

[Genes]
* DK63_14: periplasmic binding s and sugar binding domain of LacI family protein [K10439]
* DK63_2941: periplasmic binding s and sugar binding domain of LacI family protein [K10439]
* DK63_989: bacterial extracellular solute-binding s, 5 Middle family protein [K12368]
* DK63_988: bacterial extracellular solute-binding s, 5 Middle family protein [K12368]
* DK63_2148: flagellar motor switch FliM family protein [K02416]
* fliN (DK63_2145): flagellar motor switch protein FliN [K02417]
* motA (DK63_2149): flagellar motor stator protein MotA [K02556]
* DK63_1110: ompA family protein [K02557]
* DK63_3091: membrane MotB of proton-channel complex MotA/MotB family protein [K02557]
